# Vesicle trafficking > endocytic trafficking > ubiquitylated cargo adaptation

Organism: Amborella trichopoda
Source: MapMan bin assignment (PLAZA 5.0)

Vesicle trafficking > endocytic trafficking > ubiquitylated cargo adaptation > ubiquitin adaptor protein (TOL) (7):
- ATR0012G012
- ATR0315G082
- ATR0681G126
- ATR0736G220
- ATR0776G024
- ATR0829G007
- ATR1136G162

Vesicle trafficking > endocytic trafficking > ubiquitylated cargo adaptation > cargo deubiquitination (4):
ATR0730G168, ATR0706G159, ATR0602G154, ATR1125G122

Identifier: 22.4.3
Parent bin: Vesicle trafficking > endocytic trafficking
Child terms with annotated genes: Vesicle trafficking > endocytic trafficking > ubiquitylated cargo adaptation > ubiquitin adaptor protein (TOL) (7); Vesicle trafficking > endocytic trafficking > ubiquitylated cargo adaptation > cargo deubiquitination (4)
